Guanine degradation in Leishmania donovani

Class: Purine metabolism. Proteins placed by automatic annotation (unreviewed entries).

Sub-pathway: xanthine from guanine
Step 1 of 1: guanine deaminase (EC 3.5.4.3). Genes: LdCL_290014000 (A0A3Q8IBE4)
  guanine + H2O + H(+) = xanthine + NH4(+) [RHEA:14665]
